Protein modification > phosphorylation > TKL protein kinase superfamily > receptor-like protein kinase (RLCK-XV)
Olea europaea, MapMan bin assignment (PLAZA 5.0)

Identifier: 18.4.1.44
Parent bin: Protein modification > phosphorylation > TKL protein kinase superfamily

Genes assigned to this bin (4):
- Oeu027814.1
- Oeu026823.1
- Oeu020984.1
- Oeu018809.1
